Lipoic acid metabolism - Bucephala clangula (common goldeneye)
KEGG pathway bcla00785
Organism: Bucephala clangula (common goldeneye) (Eukaryotes > Animals > Birds > Anseriformes)
Projected from a reference pathway through KEGG orthologs, so not all of it need apply to this organism.
Only part of this genome's gene assignments is listed here.
Class: Metabolism > Metabolism of cofactors and vitamins

## Glycine cleavage system (module M00621, partly present)
(1) Glycine + Lipoylprotein => [Protein]-S8-aminomethyldihydrolipoyllysine + CO2. Reaction R03425.
(2) [Protein]-S8-aminomethyldihydrolipoyllysine + Tetrahydrofolate <=> Dihydrolipoylprotein + 5,10-Methylenetetrahydrofolate + Ammonia (R04125, EC 2.1.2.10). Catalysed by glycine cleavage system T protein (aminomethyltransferase): AMT (308447478).
(3) Dihydrolipoylprotein <=> Lipoylprotein. Dihydrolipoylprotein + NAD+ <=> Lipoylprotein + NADH + H+ (R03815, EC 1.8.1.4). Catalysed by dihydrolipoyl dehydrogenase: DLD (308442328).
(4) From the substrate of step 2: Glycine + Tetrahydrofolate => Ammonia + 5,10-Methylenetetrahydrofolate. Glycine + Tetrahydrofolate + NAD+ <=> 5,10-Methylenetetrahydrofolate + Ammonia + CO2 + NADH + H+ (R01221, EC 1.4.1.27). Catalysed by dihydrolipoyl dehydrogenase: DLD; glycine cleavage system T protein (aminomethyltransferase): AMT.

## Further reactions
  Pyruvate + Thiamin diphosphate => 2-(alpha-Hydroxyethyl)thiamine diphosphate. Pyruvate + Thiamin diphosphate <=> 2-(alpha-Hydroxyethyl)thiamine diphosphate + CO2 (R00014, EC 1.2.4.1). Catalysed by pyruvate dehydrogenase E1 component subunit beta: PDHB (308447801).
  2-(alpha-Hydroxyethyl)thiamine diphosphate + Enzyme N6-(lipoyl)lysine <=> [Dihydrolipoyllysine-residue acetyltransferase] S-acetyldihydrolipoyllysine + Thiamin diphosphate (R03270, EC 1.2.4.1). Catalysed by pyruvate dehydrogenase E1 component subunit beta: PDHB.
  Enzyme N6-(dihydrolipoyl)lysine <=> Enzyme N6-(lipoyl)lysine. Enzyme N6-(dihydrolipoyl)lysine + NAD+ <=> Enzyme N6-(lipoyl)lysine + NADH + H+ (R07618, EC 1.8.1.4). Catalysed by dihydrolipoyl dehydrogenase: DLD.
  2-Oxoglutarate + Thiamin diphosphate => 3-Carboxy-1-hydroxypropyl-ThPP. 2-Oxoglutarate + Thiamin diphosphate <=> 3-Carboxy-1-hydroxypropyl-ThPP + CO2 (R00621, EC 1.2.4.2). Catalysed by 2-oxoglutarate dehydrogenase E1 component: OGDHL (308446113), OGDH (308453704).
  3-Carboxy-1-hydroxypropyl-ThPP + Enzyme N6-(lipoyl)lysine <=> [Dihydrolipoyllysine-residue succinyltransferase] S-succinyldihydrolipoyllysine + Thiamin diphosphate (R03316, EC 1.2.4.2). Catalysed by 2-oxoglutarate dehydrogenase E1 component: OGDHL, OGDH.
  Links Thiamin diphosphate + 3-Methyl-2-oxobutanoic acid and 2-Methyl-1-hydroxypropyl-ThPP. 3-Methyl-2-oxobutanoic acid + Thiamin diphosphate <=> 2-Methyl-1-hydroxypropyl-ThPP + CO2 (R07599, EC 1.2.4.4). Catalysed by 2-oxoisovalerate dehydrogenase E1 component subunit alpha: LOC308456197 (308456197), LOC308456201 (308456201).
  Links 2-Methyl-1-hydroxypropyl-ThPP + Enzyme N6-(lipoyl)lysine and Thiamin diphosphate + [Dihydrolipoyllysine-residue (2-methylpropanoyl)transferase] S-(2-methylpropanoyl)dihydrolipoyllysine. 2-Methyl-1-hydroxypropyl-ThPP + Enzyme N6-(lipoyl)lysine <=> [Dihydrolipoyllysine-residue (2-methylpropanoyl)transferase] S-(2-methylpropanoyl)dihydrolipoyllysine + Thiamin diphosphate (R07600, EC 1.2.4.4). Catalysed by 2-oxoisovalerate dehydrogenase E1 component subunit alpha: LOC308456197, LOC308456201.
  Links Thiamin diphosphate + 4-Methyl-2-oxopentanoate and 3-Methyl-1-hydroxybutyl-ThPP. 4-Methyl-2-oxopentanoate + Thiamin diphosphate <=> 3-Methyl-1-hydroxybutyl-ThPP + CO2 (R07601, EC 1.2.4.4). Catalysed by 2-oxoisovalerate dehydrogenase E1 component subunit alpha: LOC308456197, LOC308456201.
  Links 3-Methyl-1-hydroxybutyl-ThPP + Enzyme N6-(lipoyl)lysine and Thiamin diphosphate + [Dihydrolipoyllysine-residue (2-methylpropanoyl)transferase] S-(3-methylbutanoyl)dihydrolipoyllysine. 3-Methyl-1-hydroxybutyl-ThPP + Enzyme N6-(lipoyl)lysine <=> [Dihydrolipoyllysine-residue (2-methylpropanoyl)transferase] S-(3-methylbutanoyl)dihydrolipoyllysine + Thiamin diphosphate (R07602, EC 1.2.4.4). Catalysed by 2-oxoisovalerate dehydrogenase E1 component subunit alpha: LOC308456197, LOC308456201.
  Links Thiamin diphosphate + (S)-3-Methyl-2-oxopentanoic acid and 2-Methyl-1-hydroxybutyl-ThPP. (S)-3-Methyl-2-oxopentanoic acid + Thiamin diphosphate <=> 2-Methyl-1-hydroxybutyl-ThPP + CO2 (R07603, EC 1.2.4.4). Catalysed by 2-oxoisovalerate dehydrogenase E1 component subunit alpha: LOC308456197, LOC308456201.
  Links 2-Methyl-1-hydroxybutyl-ThPP + Enzyme N6-(lipoyl)lysine and Thiamin diphosphate + [Dihydrolipoyllysine-residue (2-methylpropanoyl)transferase] S-(2-methylbutanoyl)dihydrolipoyllysine. 2-Methyl-1-hydroxybutyl-ThPP + Enzyme N6-(lipoyl)lysine <=> [Dihydrolipoyllysine-residue (2-methylpropanoyl)transferase] S-(2-methylbutanoyl)dihydrolipoyllysine + Thiamin diphosphate (R07604, EC 1.2.4.4). Catalysed by 2-oxoisovalerate dehydrogenase E1 component subunit alpha: LOC308456197, LOC308456201.
  [Dihydrolipoyllysine-residue succinyltransferase] S-glutaryldihydrolipoyllysine => Enzyme N6-(dihydrolipoyl)lysine + Glutaryl-CoA. Glutaryl-CoA + Enzyme N6-(dihydrolipoyl)lysine <=> CoA + [Dihydrolipoyllysine-residue succinyltransferase] S-glutaryldihydrolipoyllysine (R02571, EC 2.3.1.61). Catalysed by 2-oxoglutarate dehydrogenase E2 component (dihydrolipoamide succinyltransferase): DLST (308444443).
  [Dihydrolipoyllysine-residue succinyltransferase] S-succinyldihydrolipoyllysine => Succinyl-CoA + Enzyme N6-(dihydrolipoyl)lysine. Succinyl-CoA + Enzyme N6-(dihydrolipoyl)lysine <=> CoA + [Dihydrolipoyllysine-residue succinyltransferase] S-succinyldihydrolipoyllysine (R02570, EC 2.3.1.61). Catalysed by 2-oxoglutarate dehydrogenase E2 component (dihydrolipoamide succinyltransferase): DLST.
